LPS lipid A biosynthesis in Candidatus Accumulibacter phosphatis

Class: Bacterial outer membrane biogenesis. Proteins placed by automatic annotation (unreviewed entries).

Member: UDP-N-acetylglucosamine diphosphorylase (EC 2.7.7.23); glucosamine-1-phosphate N-acetyltransferase (EC 2.3.1.157). Genes: glmU (ACCUM_3708, A0A5S4F876)
  N-acetyl-alpha-D-glucosamine 1-phosphate + UTP + H(+) = UDP-N-acetyl-alpha-D-glucosamine + diphosphate [RHEA:13509]
  alpha-D-glucosamine 1-phosphate + acetyl-CoA = N-acetyl-alpha-D-glucosamine 1-phosphate + CoA + H(+) [RHEA:13725]
Member: UDP-3-O-(3-hydroxymyristoyl)glucosamine N-acyltransferase (EC 2.3.1.191). Genes: lpxD (ACCUM_3678, A0A5S4EHA2), lpxD (ACCUM_1033, A0A5S4EJR0)
  a UDP-3-O-[(3R)-3-hydroxyacyl]-alpha-D-glucosamine + a (3R)-hydroxyacyl-[ACP] = a UDP-2-N,3-O-bis[(3R)-3-hydroxyacyl]-alpha-D-glucosamine + holo-[ACP] + H(+) [RHEA:53836]
Member: lipid-A-disaccharide synthase (EC 2.4.1.182). Genes: lpxB (ACCUM_3675, A0A5S4EH98), lpxB (ACCUM_1036, A0A5S4EJT1)
  a lipid X + a UDP-2-N,3-O-bis[(3R)-3-hydroxyacyl]-alpha-D-glucosamine = a lipid A disaccharide + UDP + H(+) [RHEA:67828]
